Glycine biosynthesis in Urinicoccus massiliensis

Class: Amino-acid biosynthesis. Proteins placed by automatic annotation (unreviewed entries).

Sub-pathway: glycine from L-serine
Step 1 of 1: glycine hydroxymethyltransferase (EC 2.1.2.1). Genes: glyA (NCTC13150_00817, A0A8H2M7N7)
  (6R)-5,10-methylene-5,6,7,8-tetrahydrofolate + glycine + H2O = (6S)-5,6,7,8-tetrahydrofolate + L-serine [RHEA:15481]
